A KEGG organism pathway
Organism: Lactobacillus xylocopicola (Prokaryotes > Bacteria > Bacilli > Lactobacillus)
Genes are placed on KEGG's reference pathway by orthology. The organism may not use every step.

## Reactions
- Cys-Gly => Glycine + L-Cysteine. Cys-Gly + H2O <=> L-Cysteine + Glycine (R00899, EC 3.4.11.2). Catalysed by aminopeptidase N: pepN (KIM322_01560).
- R-S-Cysteinylglycine => S-Substituted L-cysteine + Glycine. R-S-Cysteinylglycine + H2O <=> S-Substituted L-cysteine + Glycine (R04951, EC 3.4.11.2). Catalysed by aminopeptidase N: pepN.
- NADP+ => NADPH. 6-Phospho-D-gluconate + NADP+ <=> D-Ribulose 5-phosphate + CO2 + NADPH + H+ (R01528, EC 1.1.1.44). Catalysed by 6-phosphogluconate dehydrogenase: KIM322_15050.
- NADP+ => NADPH. beta-D-Glucose 6-phosphate + NADP+ <=> D-Glucono-1,5-lactone 6-phosphate + NADPH + H+ (R02736, EC 1.1.1.363, 1.1.1.49). Catalysed by glucose-6-phosphate 1-dehydrogenase: zwf (KIM322_10530).

The pathway described above: Glutathione metabolism - Lactobacillus xylocopicola
KEGG pathway lxo00480
Class: Metabolism > Metabolism of other amino acids
